Coenzyme F0 biosynthesis in Virgisporangium ochraceum

Class: Cofactor biosynthesis. Proteins placed by automatic annotation (unreviewed entries).

Member: 5-amino-6-(D-ribitylamino)uracil--L-tyrosine 4-hydroxyphenyl transferase (EC 2.5.1.147); 7,8-didemethyl-8-hydroxy-5-deazariboflavin synthase (EC 4.3.1.32). Genes: fbiC (Voc01_042760, A0A8J3ZSZ6)
  5-amino-6-(D-ribitylamino)uracil + L-tyrosine + S-adenosyl-L-methionine = 5-amino-5-(4-hydroxybenzyl)-6-(D-ribitylimino)-5,6-dihydrouracil + 2-iminoacetate + 5'-deoxyadenosine + L-methionine + H(+) [RHEA:55200]
  5-amino-5-(4-hydroxybenzyl)-6-(D-ribitylimino)-5,6-dihydrouracil + S-adenosyl-L-methionine = 7,8-didemethyl-8-hydroxy-5-deazariboflavin + 5'-deoxyadenosine + L-methionine + NH4(+) + H(+) [RHEA:55204]
